2730922.3 (emmamglass/ProbioticsAndWomensHealth): Valine, leucine and isoleucine biosynthesis
Organism: Acinetobacter geminorum
17 reactions and 13 genes.
The model file names no subsystems; reactions are grouped by the subsystem or pathway that their identifiers have in BiGG, VMH, KEGG or MetaCyc, so a group may be only a fragment of its pathway.
Gene identifiers with a prefix, such as acc:BDGL_000849, appear to be sequence matches in KEGG and can belong to other species.

1. Valine--Pyruvate Aminotransferase, EC 2.6.1.66
   L-Valine + Pyruvate ⇌ 3-Methyl-2-oxobutanoate + L-Alanine  (cytosol)
   Genes: acc:BDGL_000849 or lhk:LHK_02491

2. 2-Isopropylmalate Synthase, EC 2.3.3.13, 4.1.3.12
   Acetyl-CoA + H2O + 3-Methyl-2-oxobutanoate → 2-Isopropylmalate + CoA + H+  (cytosol)
   Genes: cdy:F3K33_10860 or acc:BDGL_003385 or csci:HDCHBGLK_03218

3. Isopropylmalate Isomerase, EC 4.2.1.33
   2-Isopropylmalate ⇌ H2O + 2-Isopropylmaleate  (cytosol)
   Genes: acc:BDGL_003328 or acc:BDGL_003327

4. Isopropylmalate Isomerase, EC 4.2.1.33
   3-Isopropylmalate ⇌ 2-Isopropylmaleate + H2O  (cytosol)
   Genes: acc:BDGL_003328 or acc:BDGL_003327

5. (2R,3S)-3-isopropylmalate:NAD+ oxidoreductase, EC 1.1.1.85
   3-Isopropylmalate + NAD ⇌ 2-isopropyl-3-oxosuccinate + NADH + H+  (cytosol)
   Genes: acw:A0J50_15390

6. (S)-2-acetolactate pyruvate-lyase (carboxylating), EC 2.2.1.6, 4.1.3.18
   2 Pyruvate + H+ → CO2 + (2S)-2-hydroxy-2-methyl-3-oxobutanoate  (cytosol)
   Genes: alc:OTEC02_14095 or acc:BDGL_003454 or acc:BDGL_003453

7. (R)-2,3-Dihydroxy-3-methylbutanoate:NADP+ oxidoreductase (isomerizing), EC 1.1.1.86
   NADPH + H+ + (2S)-2-hydroxy-2-methyl-3-oxobutanoate ⇌ NADP + (2R)-2,3-dihydroxy-3-methylbutanoate  (cytosol)
   Genes: acc:BDGL_003455

8. (R)-2,3-Dihydroxy-3-methylbutanoate hydro-lyase, EC 4.2.1.9
   (2R)-2,3-dihydroxy-3-methylbutanoate → H2O + 3-Methyl-2-oxobutanoate  (cytosol)
   Genes: acd:AOLE_00105

9. (S)-2-Acetolactate methylmutase, EC 1.1.1.86, 5.4.99.3
   (2S)-2-hydroxy-2-methyl-3-oxobutanoate ⇌ 2-Oxo-3-hydroxyisovalerate  (cytosol)
   Genes: acc:BDGL_003455

10. (R)-2,3-Dihydroxy-3-methylbutanoate:NADP+ oxidoreductase, EC 1.1.1.86
   NADP + 2,3-Dihydroxy-isovalerate ⇌ NADPH + H+ + 2-Oxo-3-hydroxyisovalerate  (cytosol)
   Genes: acc:BDGL_003455

11. Dihydroxy-Acid Dehydratase, EC 4.2.1.9
   2,3-Dihydroxy-3-methylvalerate → 3MOP + H2O  (cytosol)
   Genes: acd:AOLE_00105

12. (R)-2-Methylmalate Hydro-Lyase, EC 4.2.1.35
   D-Citramalate ⇌ H2O + Citraconate  (cytosol)
   Genes: acc:BDGL_003328 or acc:BDGL_003327

13. 2-methylmaleate hydratase
   Citraconate + H2O ⇌ D-erythro-3-Methylmalate  (cytosol)
   Genes: acc:BDGL_003328 or acc:BDGL_003327

14. (2R,3S)-3-methylmalate:NAD+ oxidoreductase, EC 1.1.1.85
   D-erythro-3-Methylmalate + NAD → NADH + CO2 + 2-Oxobutyrate  (cytosol)
   Genes: acw:A0J50_15390

15. Acetolactate Synthase, EC 2.2.1.6
   Pyruvate + H+ + 2-Oxobutyrate ⇌ CO2 + 2-Aceto-2-hydroxybutanoate  (cytosol)
   Genes: alc:OTEC02_14095 or acc:BDGL_003454 or acc:BDGL_003453

16. (S)-2-Aceto-2-hydroxybutanoate:NADP+ oxidoreductase (isomerizing), EC 1.1.1.86, 5.4.99.3
   2-Aceto-2-hydroxybutanoate ⇌ (R)-3-Hydroxy-3-methyl-2-oxopentanoate  (cytosol)
   Genes: acc:BDGL_003455

17. (R)-2,3-Dihydroxy-3-methylpentanoate:NADP+ oxidoreductase, EC 1.1.1.86
   NADP + 2,3-Dihydroxy-3-methylvalerate ⇌ NADPH + H+ + (R)-3-Hydroxy-3-methyl-2-oxopentanoate  (cytosol)
   Genes: acc:BDGL_003455

Genes: acc:BDGL_000849, lhk:LHK_02491, cdy:F3K33_10860, acc:BDGL_003385, csci:HDCHBGLK_03218, acw:A0J50_15390, alc:OTEC02_14095, acc:BDGL_003454, acc:BDGL_003453, acd:AOLE_00105, acc:BDGL_003328, acc:BDGL_003327, acc:BDGL_003455